Organism: Petunia axillaris
Source: MapMan bin assignment (PLAZA 5.0)

Genes assigned to this bin (2):
- Peaxi162Scf00941g00017
- Peaxi162Scf00751g00024

MapMan bin: Protein biosynthesis > organelle machinery > mitochondrial ribosome > large ribosomal subunit proteome > component mtRPL6
Identifier: 17.7.1.1.7
Parent bin: Protein biosynthesis > organelle machinery > mitochondrial ribosome > large ribosomal subunit proteome
